MapMan bin: Protein modification > glycosylation > N-linked glycosylation > complex N-glycan maturation > N-acetylglucosamine transferase (GnT-I)
Species: Brachypodium distachyon
Database: MapMan bin assignment (PLAZA 5.0)
Identifier: 18.1.1.6.5
Parent bin: Protein modification > glycosylation > N-linked glycosylation > complex N-glycan maturation

Genes assigned to this bin (1):
- LOC100835640 (alpha-1,3-mannosyl-glycoprotein 2-beta-N-acetylglucosaminyltransferase)
